# Phenylalanine, tyrosine and tryptophan biosynthesis - Sphingobacteriaceae bacterium GW460-11-11-14-LB5
KEGG pathway sbx00400
Organism: Sphingobacteriaceae bacterium GW460-11-11-14-LB5 (Prokaryotes > Bacteria > Bacteroidota > unclassified Sphingobacteriaceae)
Genes are placed on KEGG's reference pathway by orthology. The organism may not use every step.
Class: Metabolism > Amino acid metabolism

## Tryptophan biosynthesis, chorismate => tryptophan (module M00023, complete in this genome)
(1) Chorismate => Anthranilate. Chorismate + Ammonia <=> Anthranilate + Pyruvate + H2O (R00985, EC 4.1.3.27). Catalysed by anthranilate synthase component I: CA265_22890; anthranilate synthase component II: CA265_22895. Alternatively: Chorismate + L-Glutamine <=> Anthranilate + Pyruvate + L-Glutamate (R00986, EC 4.1.3.27). Catalysed by anthranilate synthase component I: CA265_22890; anthranilate synthase component II: CA265_22895.
(2) Anthranilate <=> N-(5-Phospho-D-ribosyl)anthranilate. N-(5-Phospho-D-ribosyl)anthranilate + Diphosphate <=> Anthranilate + 5-Phospho-alpha-D-ribose 1-diphosphate (R01073, EC 2.4.2.18). Catalysed by anthranilate phosphoribosyltransferase: CA265_05010.
(3) N-(5-Phospho-D-ribosyl)anthranilate <=> 1-(2-Carboxyphenylamino)-1-deoxy-D-ribulose 5-phosphate (R03509, EC 5.3.1.24). Catalysed by phosphoribosylanthranilate isomerase: CA265_05015.
(4) 1-(2-Carboxyphenylamino)-1-deoxy-D-ribulose 5-phosphate <=> Indoleglycerol phosphate. 1-(2-Carboxyphenylamino)-1-deoxy-D-ribulose 5-phosphate <=> Indoleglycerol phosphate + CO2 + H2O (R03508, EC 4.1.1.48). Catalysed by indole-3-glycerol phosphate synthase: CA265_22900.
(5) Indoleglycerol phosphate <=> L-Tryptophan. L-Serine + Indoleglycerol phosphate <=> L-Tryptophan + D-Glyceraldehyde 3-phosphate + H2O (R02722, EC 4.2.1.20). Catalysed by tryptophan synthase alpha chain: CA265_05025; tryptophan synthase beta chain: CA265_05020.

## Shikimate pathway, phosphoenolpyruvate + erythrose-4P => chorismate (module M00022, partly present)
(1) Phosphoenolpyruvate + D-Erythrose 4-phosphate => 2-Dehydro-3-deoxy-D-arabino-heptonate 7-phosphate. Reaction R01826. No gene is listed for this step.
(2) 2-Dehydro-3-deoxy-D-arabino-heptonate 7-phosphate => 3-Dehydroquinate. 2-Dehydro-3-deoxy-D-arabino-heptonate 7-phosphate <=> 3-Dehydroquinate + Orthophosphate (R03083, EC 4.2.3.4). Catalysed by 3-dehydroquinate synthase: aroB (CA265_04615), CA265_11620.
(3) 3-Dehydroquinate <=> 3-Dehydroshikimate. 3-Dehydroquinate <=> 3-Dehydroshikimate + H2O (R03084, EC 4.2.1.10). Catalysed by 3-dehydroquinate dehydratase II: CA265_09520.
(4) 3-Dehydroshikimate <=> Shikimate. Reaction R02413. No gene is listed for this step.
(5) Shikimate => Shikimate 3-phosphate. ATP + Shikimate <=> ADP + Shikimate 3-phosphate (R02412, EC 2.7.1.71). Catalysed by shikimate kinase: CA265_25310.
(6) Shikimate 3-phosphate <=> 5-O-(1-Carboxyvinyl)-3-phosphoshikimate. Phosphoenolpyruvate + Shikimate 3-phosphate <=> Orthophosphate + 5-O-(1-Carboxyvinyl)-3-phosphoshikimate (R03460, EC 2.5.1.19). Catalysed by 3-phosphoshikimate 1-carboxyvinyltransferase: CA265_11645.
(7) 5-O-(1-Carboxyvinyl)-3-phosphoshikimate => Chorismate. 5-O-(1-Carboxyvinyl)-3-phosphoshikimate <=> Chorismate + Orthophosphate (R01714, EC 4.2.3.5). Catalysed by chorismate synthase: CA265_11650.

## Phenylalanine biosynthesis, chorismate => phenylpyruvate => phenylalanine (module M00024, partly present)
(1) Chorismate <=> Prephenate (R01715, EC 5.4.99.5). Catalysed by chorismate mutase: CA265_11640.
(2) Prephenate => Phenylpyruvate. Prephenate <=> Phenylpyruvate + H2O + CO2 (R01373, EC 4.2.1.51). Catalysed by prephenate dehydratase: CA265_11635.
(3) Phenylpyruvate <=> L-Phenylalanine. L-Phenylalanine + 2-Oxoglutarate <=> Phenylpyruvate + L-Glutamate (R00694, EC 2.6.1.1, 2.6.1.9). Catalysed by aspartate aminotransferase: CA265_18470, CA265_11680, CA265_07515; histidinol-phosphate aminotransferase: CA265_03630.

## Tyrosine biosynthesis, chorismate => HPP => tyrosine (module M00025, partly present)
(1) Chorismate <=> Prephenate. Reaction R01715 (CA265_11640), as in step 1 of module M00024.
(2) Prephenate <=> 3-(4-Hydroxyphenyl)pyruvate. Prephenate + NADP+ <=> 3-(4-Hydroxyphenyl)pyruvate + CO2 + NADPH + H+ (R01730, EC 1.3.1.13). Catalysed by prephenate dehydrogenase (NADP+): CA265_16955.
(3) 3-(4-Hydroxyphenyl)pyruvate <=> L-Tyrosine. L-Tyrosine + 2-Oxoglutarate <=> 3-(4-Hydroxyphenyl)pyruvate + L-Glutamate (R00734, EC 2.6.1.1, 2.6.1.9). Catalysed by aspartate aminotransferase: CA265_18470, CA265_11680, CA265_07515; histidinol-phosphate aminotransferase: CA265_03630.

## Further reactions
  L-Arogenate => L-Phenylalanine. L-Arogenate <=> L-Phenylalanine + H2O + CO2 (R00691, EC 4.2.1.51). Catalysed by prephenate dehydratase: CA265_11635.
  Indoleglycerol phosphate <=> Indole. Indoleglycerol phosphate <=> Indole + D-Glyceraldehyde 3-phosphate (R02340, EC 4.2.1.20). Catalysed by tryptophan synthase alpha chain: CA265_05025; tryptophan synthase beta chain: CA265_05020.
  Indole => L-Tryptophan. L-Serine + Indole <=> L-Tryptophan + H2O (R00674, EC 4.2.1.20). Catalysed by tryptophan synthase alpha chain: CA265_05025; tryptophan synthase beta chain: CA265_05020.
  L-Phenylalanine => L-Tyrosine. Tetrahydrobiopterin + L-Phenylalanine + Oxygen <=> Dihydrobiopterin + L-Tyrosine + H2O (R01795, EC 1.14.16.1). Catalysed by phenylalanine-4-hydroxylase: CA265_03175.

## Modules complete in this genome
  Tryptophan biosynthesis, chorismate => tryptophan (M00023)
